Reactions with no subsystem in Penicillium roqueforti (part 3 of 5)
Subsystem of Proqueforti (Penicillium-GEMs), a genome-scale metabolic model of Penicillium roqueforti. It holds 980 reactions and 713 genes.

reaction | equation | compartment | EC | gene rule | PMID
(S)-2-methylbutanoyl-CoA:enzyme N6-(dihydrolipoyl)lysine S-(2-methylbutanoyl)transferase | coenzyme A + an [apo BCAA dehydrogenase E2 protein] N6-S-[2-methylbutanoyl]dihydrolipoyl-L-lysine → dihydrolipoamide-[enzyme] + 2-methylbutanoyl-CoA | CCO-MIT-LUM | - | PROQFM164_S05g000646 | -
(S)-2-methylbutanoyl-CoA:acceptor 2,3-oxidoreductase | FAD + 2-methylbutanoyl-CoA → FADH2 + (E)-2-methylcrotonoyl-CoA | CCO-MIT-LUM | - | PROQFM164_S11g000032 | -
2-oxoadipate:lipoamde 2-oxidoreductase(decarboxylating and acceptor-succinylating) | lipoamide-[enzyme] + 2-oxoadipate → CO2 mitochondrial + S-glutaryldihydrolipoamide-[enzyme] | CCO-MIT-LUM | - | kgd1 | -
glutaryl-CoA:dihydrolipoamide S-succinyltransferase | coenzyme A + S-glutaryldihydrolipoamide-[enzyme] → dihydrolipoamide-[enzyme] + glutaryl-CoA | CCO-MIT-LUM | - | LCP9604111_6921 | -
glutaryl-CoA:(acceptor) 2,3-oxidoreductase (decarboxylating) | FAD + glutaryl-CoA → FADH2 + CO2 mitochondrial + crotonyl-CoA | CCO-MIT-LUM | - | LCP9604111_6858 | -
butanoyl-CoA:oxygen 2-oxidoreductase | FADH2 + crotonyl-CoA → FAD + butanoyl-CoA | CCO-MIT-LUM | - | PROQFM164_S11g000032 | -
carnitine O-acetyltransferase | L-carnitine + butanoyl-CoA ⇌ butyrylcarnitine + coenzyme A | CCO-MIT-LUM | - | LCP9604111_8147 | -
acyl-CoA dehydrogenase | butanoyl-CoA + FAD → crotonyl-CoA + FADH2 | CCO-MIT-LUM | - | LCP9604111_997 or PROQFM164_S02g001388 or PROQFM164_S02g001389 | -
pyruvate:[dihydrolipoyllysine-residue acetyltransferase]-lipoyllysine 2-oxidoreductase (decarboxylating, acceptor-acetylating) | lipoamide-[enzyme] + pyruvate → CO2 mitochondrial + a [pyruvate dehydrogenase E2 protein] N6-S-acetyldihydrolipoyl-L-lysine | CCO-MIT-LUM | - | LCP9604111_7637 | -
no name ENZRXN-14526 | coenzyme A + succinate + GTP ⇌ GDP + phosphate + succinyl-CoA | CCO-MIT-LUM | - | LCP9604111_8347 | -
succinyl CoA synthesis | succinate + coenzyme A + ATP ⇌ succinyl-CoA + ADP + phosphate | CCO-MIT-LUM | - | ((LCP9604111_8940) and (PROQFM164_S02g003029)) or ((PROQFM164_S02g003029 or LCP9604111_8347) and (LCP9604111_8940)) | -
enoyl-CoA hydratase | Water mitochondrion + trans-pent-2-enoyl-CoA ⇌ 3-hydroxy-pentanoyl-CoA | CCO-MIT-LUM | - | echA | -
3-hydroxyacyl-CoA dehydrogenase | NAD+ + 3-hydroxy-pentanoyl-CoA → 3-oxopentanoyl-CoA + NADH | CCO-MIT-LUM | - | LCP9604111_8329 | -
enoyl-CoA hydratase | Water mitochondrion + trans-C20-2-enoyl-CoA ⇌ 3-hydroxyicosanoyl-CoA | CCO-MIT-LUM | - | echA | -
3-hydroxyacyl-CoA dehydrogenase | NAD+ + 3-hydroxyicosanoyl-CoA → NADH + 3-oxoicosanoyl-CoA | CCO-MIT-LUM | - | LCP9604111_8329 | -
3-ketoacyl-CoA thiolase | coenzyme A + 3-oxoicosanoyl-CoA → acetyl-CoA + stearoyl-CoA | CCO-MIT-LUM | - | PROQFM164_S01g002338 or PROQFM164_S02g001840 | -
carnitine O-acetyltransferase | L-carnitine + stearoyl-CoA ⇌ stearoylcarnitine + coenzyme A | CCO-MIT-LUM | - | LCP9604111_8147 | -
acyl-CoA dehydrogenase | FAD + stearoyl-CoA → trans-octadec-2-enoyl-CoA + FADH2 | CCO-MIT-LUM | - | LCP9604111_997 or PROQFM164_S02g001388 or PROQFM164_S02g001389 | -
enoyl-CoA hydratase | Water mitochondrion + trans-octadec-2-enoyl-CoA ⇌ (S)-3-hydroxy-stearoyl-CoA | CCO-MIT-LUM | - | echA | -
3-hydroxyacyl-CoA dehydrogenase | (S)-3-hydroxy-stearoyl-CoA + NAD+ → NADH + 3-oxo-stearoyl-CoA | CCO-MIT-LUM | - | LCP9604111_8329 | -
3-ketoacyl-CoA thiolase | 3-oxo-stearoyl-CoA + coenzyme A → acetyl-CoA + palmitoyl-CoA | CCO-MIT-LUM | - | PROQFM164_S01g002338 or PROQFM164_S02g001840 | -
acyl-CoA dehydrogenase | palmitoyl-CoA + FAD → FADH2 + trans-hexadec-2-enoyl-CoA | CCO-MIT-LUM | - | LCP9604111_997 or PROQFM164_S02g001388 or PROQFM164_S02g001389 | -
enoyl-CoA hydratase | trans-dodec-2-enoyl-CoA + Water mitochondrion ⇌ (S)-3-hydroxydodecanoyl-CoA | CCO-MIT-LUM | - | echA | -
3-hydroxyacyl-CoA dehydrogenase | (S)-3-hydroxydodecanoyl-CoA + NAD+ → 3-oxododecanoyl-CoA + NADH | CCO-MIT-LUM | - | LCP9604111_8329 | -
3-ketoacyl-CoA thiolase | 3-oxododecanoyl-CoA + coenzyme A → acetyl-CoA + decanoyl-CoA | CCO-MIT-LUM | - | PROQFM164_S01g002338 or PROQFM164_S02g001840 | -
acyl-CoA dehydrogenase | decanoyl-CoA + FAD → FADH2 + trans-dec-2-enoyl-CoA | CCO-MIT-LUM | - | LCP9604111_997 or PROQFM164_S02g001388 or PROQFM164_S02g001389 | -
carnitine O-acetyltransferase | decanoyl-CoA + L-carnitine ⇌ decanoylcarnitine + coenzyme A | CCO-MIT-LUM | - | LCP9604111_8147 | -
enoyl-CoA hydratase | Water mitochondrion + trans-pentadec-2-enoyl-CoA ⇌ 3-hydroxypentadecanoyl-CoA | CCO-MIT-LUM | - | echA | -
3-hydroxyacyl-CoA dehydrogenase | 3-hydroxypentadecanoyl-CoA + NAD+ → 3-oxopentadecanoyl-CoA + NADH | CCO-MIT-LUM | - | LCP9604111_8329 | -
3-ketoacyl-CoA thiolase | coenzyme A + 3-oxopentadecanoyl-CoA → 6-trans-tridecenoyl-CoA + acetyl-CoA | CCO-MIT-LUM | - | PROQFM164_S01g002338 or PROQFM164_S02g001840 | -
carnitine O-acetyltransferase | L-carnitine + 6-trans-tridecenoyl-CoA ⇌ coenzyme A + tridecanoylcarnitine | CCO-MIT-LUM | - | LCP9604111_8147 | -
acyl-CoA dehydrogenase | 6-trans-tridecenoyl-CoA + FAD → 2-trans-6-trans-tridecadienoyl-CoA + FADH2 | CCO-MIT-LUM | - | LCP9604111_997 or PROQFM164_S02g001388 or PROQFM164_S02g001389 | -
enoyl-CoA hydratase | 2-trans-6-trans-tridecadienoyl-CoA + Water mitochondrion ⇌ (3R)-hydroxy, 6-trans-tridecenoyl-CoA | CCO-MIT-LUM | - | echA | -
3-hydroxyacyl-CoA dehydrogenase | NAD+ + (3R)-hydroxy, 6-trans-tridecenoyl-CoA → NADH + 6-trans-3-oxo-tridecenoyl-CoA | CCO-MIT-LUM | - | LCP9604111_8329 | -
3-ketoacyl-CoA thiolase | 6-trans-3-oxo-tridecenoyl-CoA + coenzyme A → acetyl-CoA + 3-trans-undecenoyl-CoA | CCO-MIT-LUM | - | PROQFM164_S01g002338 or PROQFM164_S02g001840 | -
acyl-CoA dehydrogenase | 3-trans-undecenoyl-CoA + FAD → 2-trans-undecenoyl-CoA + FADH2 | CCO-MIT-LUM | - | LCP9604111_997 or PROQFM164_S02g001388 or PROQFM164_S02g001389 | -
carnitine O-acetyltransferase | 3-trans-undecenoyl-CoA + L-carnitine ⇌ coenzyme A + undecanoylcarnitine | CCO-MIT-LUM | - | LCP9604111_8147 | -
L-glutamate:NAD+ oxidoreductase (deaminating) | NAD+ + Water mitochondrion + L-glutamate → 2-oxoglutarate + NH3 mitochondrial + NADH | CCO-MIT-LUM | - | LCP9604111_8224 | -
homoisocitrate hydro-lyase | cis-homoaconitate + Water mitochondrion ⇌ (1R,2S)-homoisocitrate | CCO-MIT-LUM | - | PROQFM164_S02g000506 | -
enoyl-CoA hydratase | Water mitochondrion + 2-trans-nonenoyl-CoA ⇌ (3R)-hydroxy-nonanoyl-CoA | CCO-MIT-LUM | - | echA | -
3-hydroxyacyl-CoA dehydrogenase | NAD+ + (3R)-hydroxy-nonanoyl-CoA → NADH + 3-oxononanoyl-CoA | CCO-MIT-LUM | - | LCP9604111_8329 | -
3-ketoacyl-CoA thiolase | coenzyme A + 3-oxononanoyl-CoA → heptanoyl-CoA + acetyl-CoA | CCO-MIT-LUM | - | PROQFM164_S01g002338 or PROQFM164_S02g001840 | -
acyl-CoA dehydrogenase | heptanoyl-CoA + FAD → trans-hept-2-enoyl-CoA + FADH2 | CCO-MIT-LUM | - | LCP9604111_997 or PROQFM164_S02g001388 or PROQFM164_S02g001389 | -
enoyl-CoA hydratase | trans-hept-2-enoyl-CoA + Water mitochondrion ⇌ 3-hydroxy-heptanoyl-CoA | CCO-MIT-LUM | - | echA | -
3-hydroxyacyl-CoA dehydrogenase | NAD+ + 3-hydroxy-heptanoyl-CoA → NADH + 3-oxoheptanoyl-CoA | CCO-MIT-LUM | - | LCP9604111_8329 | -
3-ketoacyl-CoA thiolase | 3-oxoheptanoyl-CoA + coenzyme A → pentanoyl-CoA + acetyl-CoA | CCO-MIT-LUM | - | PROQFM164_S01g002338 or PROQFM164_S02g001840 | -
acyl-CoA dehydrogenase | FAD + pentanoyl-CoA → trans-pent-2-enoyl-CoA + FADH2 | CCO-MIT-LUM | - | LCP9604111_997 or PROQFM164_S02g001388 or PROQFM164_S02g001389 | -
carnitine O-acetyltransferase | L-carnitine + pentanoyl-CoA ⇌ pentanoylcarnitine + coenzyme A | CCO-MIT-LUM | - | LCP9604111_8147 | -
carnitine O-acetyltransferase | heptanoyl-CoA + L-carnitine ⇌ heptanoylcarnitine + coenzyme A | CCO-MIT-LUM | - | LCP9604111_8147 | -
N,N-dimethylglycine oxidase | dimethylglycine + Water mitochondrion + FAD → sarcosine + formaldehyde + FADH2 | CCO-MIT-LUM | - | LCP9604111_4202 | -
ADP/ATP/phosphate mitochondrial shuttle | ATP [CCO-MIT-LUM] + Water mitochondrion [CCO-MIT-LUM] + H+ [CCO-CYTOSOL] + ADP [CCO-CYTOSOL] + phosphate [CCO-CYTOSOL] → ADP [CCO-MIT-LUM] + ATP [CCO-CYTOSOL] + H2O [CCO-CYTOSOL] + phosphate [CCO-MIT-LUM] + H+ [CCO-MIT-LUM] | several | - | PROQFM164_S03g000499 | -
enoyl-CoA hydratase | Water mitochondrion + 10-trans-heptadecenoyl-CoA ⇌ 3-hydroxyheptadecanoyl-CoA | CCO-MIT-LUM | - | echA | -
3-hydroxyacyl-CoA dehydrogenase | NAD+ + 3-hydroxyheptadecanoyl-CoA → 3-oxoheptadecanoyl-CoA + NADH | CCO-MIT-LUM | - | LCP9604111_8329 | -
3-ketoacyl-CoA thiolase | coenzyme A + 3-oxoheptadecanoyl-CoA → acetyl-CoA + pentadecanoyl-CoA | CCO-MIT-LUM | - | PROQFM164_S01g002338 or PROQFM164_S02g001840 | -
acyl-CoA dehydrogenase | pentadecanoyl-CoA + FAD → trans-pentadec-2-enoyl-CoA + FADH2 | CCO-MIT-LUM | - | LCP9604111_997 or PROQFM164_S02g001388 or PROQFM164_S02g001389 | -
carnitine O-acetyltransferase | L-carnitine + pentadecanoyl-CoA ⇌ pentadecanoylcarnitine + coenzyme A | CCO-MIT-LUM | - | LCP9604111_8147 | -
fumarate hydration | (S)-malate ⇌ fumarate + Water mitochondrion | CCO-MIT-LUM | - | LCP9604111_4385 | -
succinate:(acceptor) oxidoreductase | FADH2 + fumarate → FAD + succinate | CCO-MIT-LUM | - | osm1 | -
enoyl-CoA hydratase | trans-hex-2-enoyl-CoA + Water mitochondrion ⇌ (S)-3-hydroxyhexanoyl-CoA | CCO-MIT-LUM | - | echA | -
diphosphate phosphohydrolase | diphosphate + Water mitochondrion → 2 phosphate | CCO-MIT-LUM | - | ipp1 | -
carnitine O-acetyltransferase | nonanoyl-CoA + L-carnitine ⇌ nonanoylcarnitine + coenzyme A | CCO-MIT-LUM | - | LCP9604111_8147 | -
acyl-CoA dehydrogenase | nonanoyl-CoA + FAD → FADH2 + 2-trans-nonenoyl-CoA | CCO-MIT-LUM | - | LCP9604111_997 or PROQFM164_S02g001388 or PROQFM164_S02g001389 | -
10-formyltetrahydrofolate:L-methionyl-tRNA N-formyltransferase | an N10-formyl-tetrahydrofolate + an L-methionyl-[elongator tRNAmet] → an N-formyl-L-methionyl-[initiator tRNAmet] + tetrahydropteroyl mono-L-glutamate | CCO-MIT-LUM | - | LCP9604111_2882 | -
5,10-methylenetetrahydrofolate:NADP+ oxidoreductase | a 5,10-methylene-tetrahydrofolate + NADP+ → NADPH + a 5,10-methenyltetrahydrofolate | CCO-MIT-LUM | - | PROQFM164_S02g002106 | -
5-methyltetrahydrofolate:NADP+ oxidoreductase | a 5,10-methylene-tetrahydrofolate + NADPH → an N5-methyl-tetrahydrofolate + NADP+ | CCO-MIT-LUM | - | PROQFM164_S02g001846 | -
long-chain-fatty-acid--CoA ligase 2 | arachidate + coenzyme A + ATP → icosanoyl-CoA + diphosphate + AMP | CCO-PERI-BAC | - | LCP9604111_7368 or LCP9604111_7369 | -
peroxisomal fatty-acyl coenzyme A oxidase | icosanoyl-CoA + oxygen → hydrogen peroxide + trans-C20-2-enoyl-CoA | CCO-PERI-BAC | - | LCP9604111_1707 | -
enoyl-CoA hydratase | trans-C20-2-enoyl-CoA + H2O → 3-hydroxyicosanoyl-CoA | CCO-PERI-BAC | - | LCP9604111_8827 | -
alpha,alpha-trehalose glucohydrolase | alpha,alpha-trehalose + H2O → 2 D-glucopyranose | CCO-CYTOSOL | - | LCP9604111_7566 | -
no name ENZRXN0-3461 | S-adenosyl-L-methionine + trans-aconitate → S-adenosyl-L-homocysteine + (E)-3-(methoxycarbonyl)pent-2-enedioate | CCO-CYTOSOL | - | PROQFM164_S03g001479 | -
L-leucine:tRNA(Leu) ligase (AMP-forming) | ATP + L-leucine + transfer RNA → AMP + an L-leucyl-[tRNAleu] + diphosphate | CCO-CYTOSOL | - | LCP9604111_5370 | -
aldehyde dehydrogenase (NAD+) | 1-propanal + H2O + NAD+ ⇌ propanoate + NADH | CCO-CYTOSOL | - | PROQFM164_S03g000997 | -
no name ENZRXN-18184 | H2O + a farnesylated protein that ends with a CAAX sequence → a peptide + a [protein] C-terminal S-farnesyl-L-cysteine + H+ | CCO-CYTOSOL | - | LCP9604111_7119 | -
no name ENZRXN-13307 | a [protein] C-terminal S-farnesyl-L-cysteine + S-adenosyl-L-methionine → a [protein] C-terminal S-farnesyl-L-cysteine methyl ester + S-adenosyl-L-homocysteine | CCO-CYTOSOL | - | LCP9604111_4194 | -
no name ENZRXN66-2528 | an amino acid + a 5-L-glutamyl-[peptide] ⇌ a peptide + a 5-L-glutamyl-amino acid | CCO-CYTOSOL | - | PROQFM164_S01g002761 | -
no name _2.7.12.2-RXN | ATP + a [mitogen-activated protein kinase]-L-threonine ⇌ a [mitogen-activated protein kinase] L-threonine phosphate + H+ + ADP | CCO-CYTOSOL | - | ste7 or LCP9604111_2962 or pbs2 | -
phenoxyacetate:CoA ligase | ATP + coenzyme A + phenoxyacetate → diphosphate + AMP + phenoxyacetyl-CoA | CCO-PERI-BAC | - | PROQFM164_S04g000779 | -
no name ENZRXN-22135 | 3 isopentenyl diphosphate + (2E,6E)-farnesyl diphosphate ⇌ 3 diphosphate + ALL-TRANS-HEXAPRENYL-DIPHOSPHATE_CCO-CYTOSOL | CCO-CYTOSOL | - | LCP9604111_6849 | -
maltose glucohydrolase | H2O + maltotriose → alpha-D-glucopyranose + maltose | CCO-CYTOSOL | - | PROQFM164_S02g001675 or PROQFM164_S02g001676 | -
ATP:alpha-D-glucose 6-phosphotransferase | ATP + alpha-D-glucopyranose → alpha-D-glucose 6-phosphate + ADP | CCO-CYTOSOL | - | LCP9604111_8235 or LCP9604111_8234 | -
alpha-D-glucose 1-phosphate 1,6-phosphomutase | alpha-D-glucopyranose 1-phosphate ⇌ alpha-D-glucose 6-phosphate | CCO-CYTOSOL | - | pgmA | -
glucose-6-phosphate 1-dehydrogenase | NADP+ + alpha-D-glucose 6-phosphate → 6-phospho D-glucono-1,5-lactone + NADPH | CCO-CYTOSOL | - | PROQFM164_S02g002084 or PROQFM164_S02g002085 | -
1D-myo-inositol-3-phosphate lyase (isomerizing) | alpha-D-glucose 6-phosphate → 1D-myo-inositol 3-monophosphate | CCO-CYTOSOL | - | LCP9604111_8821 | -
maltose alpha-D-glucosylmutase | alpha,alpha-trehalose ⇌ maltose | CCO-CYTOSOL | - | PROQFM164_S03g000704 | -
amylo-1,6-glucosidase | maltotriose + maltose → maltotetraose + beta-D-glucopyranose | CCO-CYTOSOL | - | LCP9604111_4523 | -
maltose glucohydrolase | H2O + maltose → 2 alpha-D-glucopyranose | CCO-CYTOSOL | - | PROQFM164_S02g001675 or PROQFM164_S02g001676 | -
adenylate kinase | ADP + IDP ⇌ ITP + AMP | CCO-CYTOSOL | - | adk1 | -
no name _2.7.1.109-RXN | a 3-hydroxy-3-methylglutaryl-CoA reductase + ATP ⇌ ADP + a 3-hydroxy-3-methylglutaryl-CoA reductase-phosphate | CCO-CYTOSOL | - | PROQFM164_S02g002267 | -
no name ENZRXN-19574 | H2O + a phenol sulfate → H+ + a phenol + sulfate | CCO-CYTOSOL | - | LCP9604111_8878 or LCP9604111_1315 | -
no name ENZRXN-25266 | 2-[4-(methylthio)butyl]-thiohydroximate-O-sulfate ⇌ 5-(methylsulfanyl)pentanenitrile + S0 + sulfate | CCO-CYTOSOL | - | PROQFM164_S01g000844 or PROQFM164_S03g000727 | -
biotin synthase | biotin ⇌ S0 + dethiobiotin | CCO-CYTOSOL | - | LCP9604111_8067 | -
biotin synthase | 2 S-adenosyl-L-methionine + dethiobiotin + S0 → 2 L-methionine + 2 2'-deoxyadenosine + biotin | CCO-CYTOSOL | - | PROQFM164_S02g001702 or PROQFM164_S02g001703 or PROQFM164_S02g001704 | -
no name ENZRXN-19550 | ATP + a [biotin-carboxyl-carrier protein monomer] + biotin → AMP + H+ + a biotinylated [BCCP monomer] + diphosphate | CCO-CYTOSOL | - | LCP9604111_7089 | -
no name RXN-11963 | isopentenyl diphosphate + (2E,6E)-farnesyl diphosphate ⇌ a di-trans, poly-cis-polyisoprenyl diphosphate + diphosphate | CCO-CYTOSOL | - | PROQFM164_S05g000574 | -
no name ENZRXN0-7211 | protoporphyrin IX + Fe+2 mit → PROTOHEME_CCO-MIT-LUM no name + 2 H+ | CCO-MIT-LUM | - | - | -
no name | PROTOHEME_CCO-MIT-LUM no name → heme o | CCO-MIT-LUM | - | - | -
cytochrome oxidase assembly factor COX15 | heme o → CPD-13734_CCO-MIT-LUM no name | CCO-MIT-LUM | - | - | -
no name ENZRXN66-2528 | a 5-L-glutamyl-[peptide] + an amino acid ⇌ a 5-L-glutamyl-amino acid + a peptide | CCO-PERI-BAC | - | PROQFM164_S01g002761 | -
no name ENZRXN66-1226 | L(or D)-O-phosphoserine + H+ + H2O → serine + phosphate | CCO-CYTOSOL | - | LCP9604111_198 | -
no name ENZRXN0-7653 | H2O + dUMP → phosphate + 2'-deoxyuridine | CCO-PERI-BAC | - | PROQFM164_S07g000015 or PROQFM164_S07g000016 | -
no name AMIDASE-RXN | H2O + a monocarboxylic acid amide ⇌ a monocarboxylate + ammonium | CCO-CYTOSOL | - | PROQFM164_S01g000417 or LCP9604111_3195 or LCP9604111_234 or LCP9604111_9024 | -
no name ENZRXN-22303 | a D-aminoacyl-[tRNA] + H2O → H+ + an uncharged tRNA + a D-amino acid | CCO-CYTOSOL | - | LCP9604111_343 | -
no name ENZRXN-15924 | oxygen + H2O + a D-amino acid → hydrogen peroxide + ammonium + a 2-oxo carboxylate | CCO-CYTOSOL | - | LCP9604111_635 or PROQFM164_S05g000611 | -
L-tryptophan:tRNA(Trp) ligase (AMP-forming) | transfer RNA + ATP + L-tryptophan → an L-tryptophanyl-[tRNAtrp] + AMP + diphosphate | CCO-MIT-LUM | - | LCP9604111_9007 or PROQFM164_S06g000596 | -
no name RXN-12674 | prosolanapyrone II + oxygen → hydrogen peroxide + prosolanapyrone III | CCO-CYTOSOL | - | PROQFM164_S01g003328 or LCP9604111_4727 or LCP9604111_1083 or LCP9604111_6041 or LCP9604111_8379 | -
no name RXN-12675 | prosolanapyrone III ⇌ (-)-solanapyrone A | CCO-CYTOSOL | - | PROQFM164_S01g003328 or LCP9604111_4727 or LCP9604111_1083 or LCP9604111_6041 or LCP9604111_8379 | -
S-adenosyl-L-methionine:tRNAThr (cytosine32-N3)-methyltransferase | S-adenosyl-L-methionine + a cytosine32 in tRNAthr → S-adenosyl-L-homocysteine + an N3-methylcytosine32 in tRNAthr | CCO-CYTOSOL | - | LCP9604111_3094 | -
N-acetyl-D-glucosamine amidohydrolase | H2O + N-acetyl-D-glucosamine → acetate + D-glucosamine | CCO-CYTOSOL | - | PROQFM164_S02g001762 | -
ATP:D-glucosamine 6-phosphotransferase | ATP + D-glucosamine → ADP + alpha-D-glucosamine 6-phosphate | CCO-CYTOSOL | - | LCP9604111_8235 or LCP9604111_8234 | -
phosphatidylinositol 4-kinase | an L-1-phosphatidyl-inositol + ATP → ADP + a 1-phosphatidyl-1D-myo-inositol 4-phosphate | CCO-CYTOSOL | - | stt4 | -
ATP:1-phosphatidyl-1D-myo-inositol-4-phosphate 5-phosphotransferase | a 1-phosphatidyl-1D-myo-inositol 4-phosphate + ATP → a 1-phosphatidyl-1D-myo-inositol 4,5-bisphosphate + ADP | CCO-CYTOSOL | - | LCP9604111_6853 | -
no name _1.13.11__46-45__RXN | linoleate + oxygen → (11S)-11-hydroperoxylinoleate | CCO-CYTOSOL | - | PROQFM164_S01g000442 | -
no name ENZRXN0-6243 | a cytidine 32 in tRNA + S-adenosyl-L-methionine → S-adenosyl-L-homocysteine + a 2'-O-methylcytidine32 in tRNA + H+ | CCO-CYTOSOL | - | LCP9604111_6638 | -
no name ASPARAGHYDA-ENZRXN | H2O + L-asparagine → L-aspartate + ammonium | CCO-CYTOSOL | - | PROQFM164_S04g000101 or PROQFM164_S04g000102 or PROQFM164_S01g003580 | -
L-aspartate:tRNA(Asp) ligase (AMP-forming) | transfer RNA + L-aspartate + ATP → AMP + an L-aspartyl-[tRNAAsn] + diphosphate | CCO-CYTOSOL | - | PROQFM164_S03g000722 | -
L-aspartic acid:oxygen oxidoreductase (deaminating) | H2O + oxygen + L-aspartate → ammonia + hydrogen peroxide + oxaloacetate | CCO-CYTOSOL | - | PROQFM164_S06g000056 | -
no name ENZRXN0-3801 | H2O + a peptide with an N-terminal L-methionine → a peptide + L-methionine + H+ | CCO-CYTOSOL | - | LCP9604111_7206 or PROQFM164_S07g000178 | -
ethylnitronate:oxygen 2-oxidoreductase (nitrite-forming) | oxygen + NADH + ethylnitronate → H2O + acetaldehyde + NAD+ + nitrite | CCO-CYTOSOL | - | LCP9604111_3487 | -
ammonium-hydroxide:NADP+ oxidoreductase | 3 NADPH + nitrite → 2 H2O + 3 NADP+ + ammonia | CCO-CYTOSOL | - | PROQFM164_S01g002507 | -
L-homoserine:NAD+ oxidoreductase | L-aspartate-semialdehyde + NADH → L-homoserine + NAD+ | CCO-CYTOSOL | - | LCP9604111_7800 | -
no name ENZRXN3O-1003 | 2 a reduced adrenodoxin + H+ + NADP+ ⇌ NADPH + 2 an oxidized adrenodoxin | CCO-CYTOSOL | - | LCP9604111_8138 | -
cellobiose dehydrogenase | cellobiono-1,5-lactone ⇌ beta-D-cellobiose + oxygen | CCO-CYTOSOL | - | PROQFM164_S06g000053 or PROQFM164_S06g000055 | -
beta-glucosidase | H2O + beta-D-cellobiose → 2 beta-D-glucopyranose | CCO-CYTOSOL | - | PROQFM164_S04g000799 | -
no name ENZRXN-18562 | H2O + 2-[2-O-(alpha-D-mannopyranosyl)-(1rarr2)-alpha-D-glucopyranosyl]-3-phospho-D-glycerate → 2-[2-O-(alpha-D-mannopyranosyl)-(1rarr2)-alpha-D-glucopyranosyl]-D-glycerate + phosphate | CCO-CYTOSOL | - | PROQFM164_S07g000016 | -
L-isoleucine:tRNA(Ile) ligase (AMP-forming) | transfer RNA + ATP + L-isoleucine → AMP + an L-isoleucyl-[tRNAile] + diphosphate | CCO-MIT-LUM | - | PROQFM164_S09g000054 | -
no name ENZRXN-19865 | (S)-benzoin + NADP+ ⇌ benzil + NADPH + H+ | CCO-CYTOSOL | - | LCP9604111_6002 | -
no name ENZRXN-23134 | oxygen + 4,4'-dihydroxy-3,3'-dimethoxystilbene → 2 vanillin | CCO-CYTOSOL | - | PROQFM164_S13g000016 | -
no name ENZRXN0-8169 | H2O + D-gluconate 6-phosphate → phosphate + D-gluconate | CCO-CYTOSOL | - | LCP9604111_6269 | -
(S)-lactate:ferricytochrome-c 2-oxidoreductase | (S)-lactate + 2 an oxidized c-type cytochrome → pyruvate + 2 a reduced c-type cytochrome | CCO-MIT-LUM | - | LCP9604111_2472 | -
no name ENZRXN0-8169 | D-gluconate 6-phosphate + H2O → D-gluconate + phosphate | CCO-PERI-BAC | - | LCP9604111_6269 | -
L-cysteine:tRNA(Cys) ligase (AMP-forming) | L-cysteine + ATP + transfer RNA → an L-cysteinyl-[tRNAcys] + AMP + diphosphate | CCO-CYTOSOL | - | LCP9604111_3497 | -
no name ENZRXN-19297 | an L-Cysteine desulfurase with N-terminal prosequence + H2O → a peptide + an [L-cysteine desulfurase] | CCO-CYTOSOL | - | LCP9604111_6603 | -
no name RXN-13754 | C30 botryococcene + 2 S-adenosyl-L-methionine → 2 S-adenosyl-L-homocysteine + 3,20-dimethyl-1,2,21,22-tetradehydro-2,3,20,21-tetrahydrobotryococcene + 2 H+ | CCO-CYTOSOL | - | LCP9604111_2393 | -
acyl-CoA dehydrogenase | icosanoyl-CoA + FAD → trans-C20-2-enoyl-CoA + FADH2 | CCO-MIT-LUM | - | LCP9604111_997 or PROQFM164_S02g001388 or PROQFM164_S02g001389 | -
no name ENZRXNQT-5744 | a beta-D glucoside + H2O → D-glucopyranose + a non glucosylated D-glucose acceptor | CCO-PERI-BAC | - | PROQFM164_S01g003241 or PROQFM164_S03g000549 or PROQFM164_S03g001261 or PROQFM164_S06g000304 | -
no name ENZRXN-21364 | 5-fluorocytosine + H+ + H2O ⇌ 5-fluorouracil + ammonium | CCO-CYTOSOL | - | PROQFM164_S01g000195 | -
no name ENZRXN0-7780 | a DNA containing an apurinic/apyrimidinic site ⇌ H+ + a 3'-terminal unsaturated sugar + a 5'-phospho-[DNA] | CCO-CYTOSOL | - | PROQFM164_S05g000662 | -
no name ENZRXN-24989 | ATP + a [DNA]-3'-hydroxyl + a 5'-phospho-[DNA] → diphosphate + AMP + DNAn | CCO-CYTOSOL | - | PROQFM164_S01g000903 | -
L-tryptophan -tRNA(Trp) ligase (AMP-forming) | ATP + L-tryptophan + transfer RNA → an L-tryptophanyl-[tRNAtrp] + diphosphate + AMP | CCO-CYTOSOL | - | PROQFM164_S02g002285 | -
chitin amidohydrolase | H2O + chitin → chitosan + acetate | CCO-EXTRACELLULAR | - | PROQFM164_S02g001992 | -
chitosan N-acetylglucosaminohydrolase | chitosan + H2O → D-glucosamine | CCO-EXTRACELLULAR | - | PROQFM164_S04g000202 | -
no name _3.4.14.4-RXN | H2O + an oligopeptide → a dipeptide + a peptide | CCO-CYTOSOL | - | PROQFM164_S01g001847 | -
no name ENZRXN66-2164 | H2O + a dipeptide → 2 a standard alpha amino acid | CCO-CYTOSOL | - | LCP9604111_3853 | -
endoglucanase | cellulose → a 1,3-beta-D-glucan | CCO-EXTRACELLULAR | - | PROQFM164_S03g001001 | -
1,3-beta-glucan glucohydrolase | H2O + a 1,3-beta-D-glucan → alpha-D-glucopyranose | CCO-EXTRACELLULAR | - | exg2 | -
acetyl-CoA C-acyltransferase | 6-trans-3-oxo-tridecenoyl-CoA + coenzyme A → 3-trans-undecenoyl-CoA + acetyl-CoA | CCO-PERI-BAC | - | PROQFM164_S01g002338 or PROQFM164_S02g001840 | -
peroxisomal fatty-acyl coenzyme A oxidase | 3-trans-undecenoyl-CoA + oxygen → hydrogen peroxide + 2-trans-undecenoyl-CoA | CCO-PERI-BAC | - | LCP9604111_1707 | -
pyrroline-5-carboxylate reductase | (3R,5S)-1-pyrroline-3-hydroxy-5-carboxylate + NADPH → NADP+ + trans-4-hydroxy-L-proline | CCO-CYTOSOL | - | PROQFM164_S01g000314 | -
no name ENZRXN66-6098 | ATP + a protein containing an (L-serine/L-threonine)-L-proline motif ⇌ a protein containing a phosphorylated (L-serine/L-threonine)-L-proline motif + H+ + ADP | CCO-CYTOSOL | - | sakA or mpkA or PROQFM164_S07g000155 | -
no name ENZRXN66-2686 | NAD+ + D-threo-isocitrate → CO2 + 2-oxoglutarate + NADH | CCO-CYTOSOL | - | (LCP9604111_2102) and (LCP9604111_6092) | -
peroxyureidoacrylate/ureidoacrylate amidohydrolase | (Z)-2-methylureidoacrylate peracid + H2O ⇌ (Z)-2-methyl-peroxyaminoacrylate + carbamate + H+ | CCO-CYTOSOL | - | LCP9604111_4236 | -
carnitine O-acetyltransferase | L-carnitine + heptadecanoyl-CoA ⇌ coenzyme A + heptadecanoylcarnitine | CCO-MIT-LUM | - | LCP9604111_8147 | -
no name RXN-8664 | oxygen + D-tryptophan → N-formyl-D-kynurenine | CCO-CYTOSOL | - | LCP9604111_1748 or PROQFM164_S04g000397 | -
no name RXN-14029 | a purine 2'-deoxyribonucleoside + phosphate ⇌ a purine base + 2-deoxy-alpha-D-ribose 1-phosphate | CCO-CYTOSOL | - | LCP9604111_9004 | -
no name PNP-ENZRXN | phosphate + a purine ribonucleoside ⇌ a purine base + alpha-D-ribose-1-phosphate | CCO-CYTOSOL | - | LCP9604111_9004 | -
L-threonine:tRNA(Thr) ligase (AMP-forming) | L-threonine + transfer RNA + ATP → an L-threonyl-[tRNAthr] + diphosphate + AMP | CCO-CYTOSOL | - | LCP9604111_7553 | -
carnitine O-acetyltransferase | icosanoyl-CoA + L-carnitine ⇌ icosanoylcarnitine + coenzyme A | CCO-MIT-LUM | - | LCP9604111_8147 | -
no name ENZRXN-15114 | H+ + NADPH + (2E)-2-butylidene-4-hydroxy-5-methyl-3(2H)-furanone → 2-butyl-4-hydroxy-5-methyl-3(2H)-furanone + NADP+ | CCO-CYTOSOL | - | LCP9604111_9219 | -
carnitine O-acetyltransferase | L-carnitine + lauroyl-CoA ⇌ lauroylcarnitine + coenzyme A | CCO-MIT-LUM | - | LCP9604111_8147 | -
2-octaprenyl-6-methoxyphenol hydroxylase | a 2-methoxy-6-(all-trans-polyprenyl)phenol + oxygen → H2O + 6-methoxy-2-all-trans-octaprenyl-1,4-benzoquinone | CCO-CYTOSOL | - | LCP9604111_7630 | -
ubiquinone biosynthesis methyltransferase | S-adenosyl-L-methionine + 6-methoxy-2-all-trans-octaprenyl-1,4-benzoquinone → 3-methyl-6-methoxy-2-octaprenyl-1,4-benzoquinone + S-adenosyl-L-homocysteine | CCO-CYTOSOL | - | PROQFM164_S04g000136 | -
2-octaprenyl-3-methyl-6-methoxy-1,4-benzoquinol hydroxylase | NADPH + oxygen + 3-methyl-6-methoxy-2-octaprenyl-1,4-benzoquinone → 3-demethylubiquinol-8 + NADP+ + H2O | CCO-CYTOSOL | - | PROQFM164_S02g002252 | -
sphingosine hydroxylase/ syringomycin response protein 2 | NADPH + oxygen + sphinganine (C20) → phytosphingosine (C20) + NADP+ | CCO-CYTOSOL | - | PROQFM164_S02g001746 | -
ceramide synthase | phytosphingosine (C20) + stearoyl-CoA → coenzyme A + cerebrin 1 (comp. C) | CCO-CYTOSOL | - | LCP9604111_1505 | -
no name ENZRXN-17522 | a 1,2-diacyl-sn-glycerol 3-diphosphate + H2O → a 1,2-diacyl-sn-glycerol 3-phosphate + phosphate + H+ | CCO-PERI-BAC | - | LCP9604111_4971 or LCP9604111_9080 | -
Aliphatic-amine oxidase | oxygen + H2O + an aliphatic amine → ammonium + an aldehyde + hydrogen peroxide | CCO-PERI-BAC | - | LCP9604111_1492 | -
no name ENZRXN0-7211 | Fe2+ + protoporphyrin IX → 2 H+ + ferroheme b | CCO-PERI-BAC | - | LCP9604111_3394 | -
no name ENZRXN0-2922 | S-adenosyl-L-methionine + a guanine46 in tRNA → an N7-methylguanine46 in tRNA + S-adenosyl-L-homocysteine | CCO-CYTOSOL | - | PROQFM164_S05g000620 | -
no name ENZRXNMETA-19614 | H+ + ferulate ⇌ CO2 + 4-vinylguaiacol | CCO-CYTOSOL | - | PROQFM164_S05g000853 | -
1,4-alpha-glucan branching enzyme | an alpha-D-glucosyl-[glycogenin] → a + a glycogen | CCO-CYTOSOL | - | LCP9604111_2372 | -
alpha-amylase | H2O + a glycogen → alpha-D-glucopyranose | CCO-CYTOSOL | - | PROQFM164_S04g000606 | -
no name ENZRXN-25258 | 2-propenyl-thiohydroximate-O-sulfate → sulfate + 2-(thiiran-2-yl)acetonitrile + H+ | CCO-CYTOSOL | - | PROQFM164_S01g000844 or PROQFM164_S03g000727 | -
ADP-ribose ribophosphohydrolase | ADP-D-ribose + H2O → AMP + D-ribose 5-phosphate | CCO-CYTOSOL | - | PROQFM164_S07g000262 | -
acyl-CoA dehydrogenase | FAD + heptadecanoyl-CoA → 10-trans-heptadecenoyl-CoA + FADH2 | CCO-MIT-LUM | - | LCP9604111_997 or PROQFM164_S02g001388 or PROQFM164_S02g001389 | -
no name ENZRXN-24338 | phenazine-1-carboxylate + NADH + oxygen + 2 H+ ⇌ CO2 + phenazin-1-ol + NAD+ + H2O | CCO-CYTOSOL | - | LCP9604111_8421 | -
hydrogen-peroxide:hydrogen-peroxide oxidoreductase | 2 hydrogen peroxide → oxygen + 2 H2O | CCO-PERI-BAC | - | LCP9604111_4600 or PROQFM164_S01g001480 | -
no name ENZRXNQT-5744 | a beta-D glucoside + H2O → a non glucosylated D-glucose acceptor + D-glucopyranose | CCO-CYTOSOL | - | PROQFM164_S01g003241 or PROQFM164_S03g000549 or PROQFM164_S03g001261 or PROQFM164_S06g000304 | -
no name ENZRXN0-7734 | H2O + dGMP → 2'-deoxyguanosine + phosphate | CCO-PERI-BAC | - | PROQFM164_S07g000015 or PROQFM164_S07g000016 | -
no name ENZRXN-18972 | digallate + H2O → 2 gallate + H+ | CCO-CYTOSOL | - | PROQFM164_S01g003332 | -
no name ENZRXN0-7653 | H2O + dUMP → 2'-deoxyuridine + phosphate | CCO-CYTOSOL | - | PROQFM164_S07g000015 or PROQFM164_S07g000016 | -
no name ENZRXN0-3782 | a uridine38-40 in tRNA ⇌ a pseudouridine38-40 in tRNA | CCO-CYTOSOL | - | LCP9604111_4197 | -
ceramide synthase | stearoyl-CoA + D-erythro-sphinganine → cerebrin 2 (comp. A) + coenzyme A | CCO-CYTOSOL | - | LCP9604111_1505 | -
no name ETHANOLAMINE-OXIDASE-RXN | oxygen + H2O + ethanolamine → hydrogen peroxide + ammonium + glycolaldehyde | CCO-CYTOSOL | - | LCP9604111_8020 or LCP9604111_1719 or LCP9604111_730 or PROQFM164_S05g000650 or LCP9604111_9078 | -
2-amino-4-hydroxy-6-(erythro-1,2,3-trihydroxypropyl)dihydropteridine triphosphate phosphohydrolase (alkaline optimum) | 7,8-dihydroneopterin 3'-triphosphate → 3 phosphate + 7,8-dihydroneopterin | CCO-CYTOSOL | - | LCP9604111_5064 | -
long-chain-fatty-acid--CoA ligase 2 | ATP + coenzyme A + myristate → diphosphate + myristoyl-CoA + AMP | CCO-PERI-BAC | - | LCP9604111_7368 or LCP9604111_7369 | -
peroxisomal fatty-acyl coenzyme A oxidase | myristoyl-CoA + oxygen → 2-trans-tetradecenoyl-CoA + hydrogen peroxide | CCO-PERI-BAC | - | LCP9604111_1707 | -
long-chain-fatty-acid--CoA ligase 2 | ATP + coenzyme A + octanoate → octanoyl-CoA + AMP + diphosphate | CCO-PERI-BAC | - | LCP9604111_7368 or LCP9604111_7369 | -
no name ENZRXN3O-11522 | a cytosine2278 in 25S rRNA + S-adenosyl-L-methionine → H+ + a 5-methylcytosine2278 in 25S rRNA + S-adenosyl-L-homocysteine | CCO-CYTOSOL | - | LCP9604111_1363 | -
L-tyrosine:tRNA(Tyr) ligase (AMP-forming) | L-tyrosine + ATP + transfer RNA → an L-tyrosyl-[tRNAtyr] + diphosphate + AMP | CCO-MIT-LUM | - | PROQFM164_S01g000018 or PROQFM164_S01g000020 or LCP9604111_6335 or PROQFM164_S01g000475 | -
no name ENZRXN66-775 | an N-acylated peptide + H2O → H+ + a peptide + an N-acylated amino acid | CCO-CYTOSOL | - | dppV | -
phenoxyacetate 4-hydroxylase | phenoxyacetate + oxygen + NADPH → NADP+ + 4-hydroxyphenoxyacetate + H2O | CCO-CYTOSOL | - | LCP9604111_4315 or PROQFM164_S02g000174 | -
no name RXN-13961 | a 14alpha-methylsteroid + 2 H+ + 3 NADPH + 3 oxygen → 3 NADP+ + a Delta14steroid + 4 H2O + formate | CCO-CYTOSOL | - | LCP9604111_8464 or LCP9604111_5678 | -
acetyl-CoA C-acyltransferase | 3-oxoundecanoyl-CoA + coenzyme A → acetyl-CoA + nonanoyl-CoA | CCO-PERI-BAC | - | PROQFM164_S01g002338 or PROQFM164_S02g001840 | -
peroxisomal fatty-acyl coenzyme A oxidase | nonanoyl-CoA + oxygen → 2-trans-nonenoyl-CoA + hydrogen peroxide | CCO-PERI-BAC | - | LCP9604111_1707 | -
enoyl-CoA hydratase | H2O + 2-trans-nonenoyl-CoA → (3R)-hydroxy-nonanoyl-CoA | CCO-PERI-BAC | - | LCP9604111_8827 | -
no name ENZRXN-20208 | 2 S-adenosyl-L-methionine + an N-terminal-PPK-[protein] → an N terminal N,N-dimethyl-PPK-[protein] + 2 S-adenosyl-L-homocysteine + 2 H+ | CCO-CYTOSOL | - | LCP9604111_768 | -
no name ENZRXN-12493 | (2E,6E)-farnesyl diphosphate + a [protein]-L-cysteine ⇌ diphosphate + a [protein] S-farnesyl-L-cysteine | CCO-CYTOSOL | - | (PROQFM164_S04g000349) and (PROQFM164_S01g000688) | -
no name ENZRXNT9-2221 | ATP + AMP → 2 ADP | CCO-MIT-LUM | - | adk1 | -
no name ENZRXN3O-935 | a (2'R)-2'-hydroxy-phytoceramide + H2O ⇌ phytosphingosine + a (2R)-2-hydroxy fatty acid | CCO-CYTOSOL | - | LCP9604111_3653 | -
ceramide synthase | phytosphingosine + stearoyl-CoA → cerebrin 1 (comp. A) + coenzyme A | CCO-CYTOSOL | - | LCP9604111_1505 | -
no name QOR-ENZRXN | NADPH + H+ + 2 a quinone → 2 a semiquinone + NADP+ | CCO-CYTOSOL | - | PROQFM164_S02g000940 | -
L-glutamine:tRNA(Gln) ligase (AMP-forming) | transfer RNA + ATP + L-glutamine → diphosphate + an L-glutaminyl-[tRNAgln] + AMP | CCO-MIT-LUM | - | LCP9604111_648 | -
sulfhydryl oxidase (Sox) | oxygen + 2 L-cysteine → hydrogen peroxide + L-cystine | CCO-CYTOSOL | - | PROQFM164_S01g001196 | -
no name ENZRXN-19707 | H2O + Glc3Man9GlcNAc2 → Glc2Man9GlcNAc2 + D-glucopyranose | CCO-CYTOSOL | - | cwh41 | -
acyl-CoA dehydrogenase | octanoyl-CoA + FAD → FADH2 + trans-oct-2-enoyl-CoA | CCO-MIT-LUM | - | LCP9604111_997 or PROQFM164_S02g001388 or PROQFM164_S02g001389 | -
no name ENZRXN-18338 | NAD+ + D-Iditol ⇌ NADH + H+ + keto-D-sorbose | CCO-CYTOSOL | - | PROQFM164_S03g001123 | -
no name ENZRXN0-6150 | ATP + H2O + a supercoiled duplex DNA ⇌ ADP + phosphate + a single stranded DNA | CCO-CYTOSOL | - | LCP9604111_7169 | -
no name ENZRXN-2000 | H2O + a single stranded DNA → a 5'-phosphooligonucleotide | CCO-CYTOSOL | - | PROQFM164_S05g000048 | -